L-valine biosynthesis in Camelina sativa

Class: Amino-acid biosynthesis. Proteins placed by automatic annotation (unreviewed entries).

Sub-pathway: L-valine from pyruvate
Step 1 of 4: acetolactate synthase (EC 2.2.1.6). Genes: G1EN49
  2 pyruvate + H(+) = (2S)-2-acetolactate + CO2 [RHEA:25249]
